Organism: Sinobaca qinghaiensis. Proteins placed by automatic annotation (unreviewed entries).

Sub-pathway: 4-methyl-5-(2-phosphoethyl)-thiazole from 5-(2-hydroxyethyl)-4-methylthiazole
Step 1 of 1: hydroxyethylthiazole kinase (EC 2.7.1.50). Genes: thiM (ATL39_1564, A0A419V454)
  5-(2-hydroxyethyl)-4-methylthiazole + ATP = 4-methyl-5-(2-phosphooxyethyl)-thiazole + ADP + H(+) [RHEA:24212]

Sub-pathway: thiamine phosphate from 4-amino-2-methyl-5-diphosphomethylpyrimidine and 4-methyl-5-(2-phosphoethyl)-thiazole
Step 1 of 1: thiamine phosphate synthase (EC 2.5.1.3). Genes: thiE (ATL39_1563, A0A419V4A1)
  2-(2-carboxy-4-methylthiazol-5-yl)ethyl phosphate + 4-amino-2-methyl-5-(diphosphooxymethyl)pyrimidine + 2 H(+) = thiamine phosphate + CO2 + diphosphate [RHEA:47848]
  2-[(2R,5Z)-2-carboxy-4-methylthiazol-5(2H)-ylidene]ethyl phosphate + 4-amino-2-methyl-5-(diphosphooxymethyl)pyrimidine + 2 H(+) = thiamine phosphate + CO2 + diphosphate [RHEA:47844]
  4-methyl-5-(2-phosphooxyethyl)-thiazole + 4-amino-2-methyl-5-(diphosphooxymethyl)pyrimidine + H(+) = thiamine phosphate + diphosphate [RHEA:22328]

Sub-pathway: thiamine diphosphate from thiamine phosphate
Step 1 of 1: thiamine-phosphate kinase (EC 2.7.4.16). Genes: thiL (ATL39_2827, A0A419V0P2)
  thiamine phosphate + ATP = thiamine diphosphate + ADP [RHEA:15913]

Not placed at a step:
Member: glycine oxidase (EC 1.4.3.19). Genes: ATL39_1582 (A0A419V4D2)
  glycine + O2 + H2O = glyoxylate + H2O2 + NH4(+) [RHEA:11532]
Member: tRNA uracil 4-sulfurtransferase (EC 2.8.1.4). Genes: thiI (ATL39_1469, A0A419V793)
  [ThiI sulfur-carrier protein]-S-sulfanyl-L-cysteine + a uridine in tRNA + 2 reduced [2Fe-2S]-[ferredoxin] + ATP + H(+) = [ThiI sulfur-carrier protein]-L-cysteine + a 4-thiouridine in tRNA + 2 oxidized [2Fe-2S]-[ferredoxin] + AMP + diphosphate [RHEA:24176]
  [ThiS sulfur-carrier protein]-C-terminal Gly-Gly-AMP + S-sulfanyl-L-cysteinyl-[cysteine desulfurase] + AH2 = [ThiS sulfur-carrier protein]-C-terminal-Gly-aminoethanethioate + L-cysteinyl-[cysteine desulfurase] + A + AMP + 2 H(+) [RHEA:43340]
Member: thiazole synthase (EC 2.8.1.10). Genes: thiG (ATL39_1580, A0A419V437)
  [ThiS sulfur-carrier protein]-C-terminal-Gly-aminoethanethioate + 2-iminoacetate + 1-deoxy-D-xylulose 5-phosphate = [ThiS sulfur-carrier protein]-C-terminal Gly-Gly + 2-[(2R,5Z)-2-carboxy-4-methylthiazol-5(2H)-ylidene]ethyl phosphate + 2 H2O + H(+) [RHEA:26297]
Member: aminopyrimidine aminohydrolase (EC 3.5.99.2). Genes: ATL39_1643 (A0A419V4C6)
  4-amino-5-aminomethyl-2-methylpyrimidine + H2O = 4-amino-5-hydroxymethyl-2-methylpyrimidine + NH4(+) [RHEA:31799]
  thiamine + H2O = 5-(2-hydroxyethyl)-4-methylthiazole + 4-amino-5-hydroxymethyl-2-methylpyrimidine + H(+) [RHEA:17509]

Pathway: thiamine diphosphate biosynthesis (cofactor biosynthesis) in Sinobaca qinghaiensis.
